Pathway: Fatty acid elongation - Haliotis rubra (blacklip abalone)
KEGG pathway hrj00062
Organism: Haliotis rubra (blacklip abalone) (Eukaryotes > Animals > other Protostomes > Mollusks)
Projected from a reference pathway through KEGG orthologs, so not all of it need apply to this organism.
Class: Metabolism > Lipid metabolism

## Fatty acid elongation in mitochondria (module M00085, complete in this genome)
1. Acyl-CoA + Acetyl-CoA => 3-Oxoacyl-CoA. Acyl-CoA + Acetyl-CoA <=> CoA + 3-Oxoacyl-CoA (R00391, EC 2.3.1.16). Catalysed by acetyl-CoA acyltransferase 2: 124286897; acetyl-CoA acyltransferase: 124279912.
2. 3-Oxoacyl-CoA <=> (3S)-3-Hydroxyacyl-CoA. (3S)-3-Hydroxyacyl-CoA + NAD+ <=> 3-Oxoacyl-CoA + NADH + H+ (R01778, EC 1.1.1.211, 1.1.1.35). Catalysed by 3-hydroxyacyl-CoA dehydrogenase: 124291787; enoyl-CoA hydratase / long-chain 3-hydroxyacyl-CoA dehydrogenase: 124279900.
3. (3S)-3-Hydroxyacyl-CoA <=> trans-2,3-Dehydroacyl-CoA. (3S)-3-Hydroxyacyl-CoA <=> trans-2,3-Dehydroacyl-CoA + H2O (R02685, EC 4.2.1.17). Catalysed by enoyl-CoA hydratase: 124277943; enoyl-CoA hydratase / long-chain 3-hydroxyacyl-CoA dehydrogenase: 124279900.
4. trans-2,3-Dehydroacyl-CoA => Acyl-CoA. Acyl-CoA + NADP+ <=> trans-2,3-Dehydroacyl-CoA + NADPH + H+ (R07162, EC 1.3.1.38). Catalysed by mitochondrial enoyl-[acyl-carrier protein] reductase / trans-2-enoyl-CoA reductase: 124282662.
5. From the substrate of step 1: Butanoyl-CoA + Acetyl-CoA => 3-Oxohexanoyl-CoA. Acetyl-CoA + Butanoyl-CoA <=> CoA + 3-Oxohexanoyl-CoA (R01177, EC 2.3.1.16). Catalysed by acetyl-CoA acyltransferase 2: 124286897; acetyl-CoA acyltransferase: 124279912.
6. 3-Oxohexanoyl-CoA <=> (S)-Hydroxyhexanoyl-CoA. (S)-Hydroxyhexanoyl-CoA + NAD+ <=> 3-Oxohexanoyl-CoA + NADH + H+ (R04748, EC 1.1.1.211, 1.1.1.35). Catalysed by 3-hydroxyacyl-CoA dehydrogenase: 124291787; enoyl-CoA hydratase / long-chain 3-hydroxyacyl-CoA dehydrogenase: 124279900.
7. (S)-Hydroxyhexanoyl-CoA <=> trans-Hex-2-enoyl-CoA. (S)-Hydroxyhexanoyl-CoA <=> trans-Hex-2-enoyl-CoA + H2O (R04749, EC 4.2.1.17). Catalysed by enoyl-CoA hydratase: 124277943; enoyl-CoA hydratase / long-chain 3-hydroxyacyl-CoA dehydrogenase: 124279900.
8. trans-Hex-2-enoyl-CoA => Hexanoyl-CoA. trans-Hex-2-enoyl-CoA + NADPH + H+ <=> Hexanoyl-CoA + NADP+ (R06985, EC 1.3.1.38). Catalysed by mitochondrial enoyl-[acyl-carrier protein] reductase / trans-2-enoyl-CoA reductase: 124282662.
9. Hexanoyl-CoA + Acetyl-CoA => 3-Oxooctanoyl-CoA. Hexanoyl-CoA + Acetyl-CoA <=> CoA + 3-Oxooctanoyl-CoA (R04747, EC 2.3.1.16). Catalysed by acetyl-CoA acyltransferase 2: 124286897; acetyl-CoA acyltransferase: 124279912.
10. 3-Oxooctanoyl-CoA <=> (S)-3-Hydroxyoctanoyl-CoA. (S)-3-Hydroxyoctanoyl-CoA + NAD+ <=> 3-Oxooctanoyl-CoA + NADH + H+ (R04745, EC 1.1.1.211, 1.1.1.35). Catalysed by 3-hydroxyacyl-CoA dehydrogenase: 124291787; enoyl-CoA hydratase / long-chain 3-hydroxyacyl-CoA dehydrogenase: 124279900.
11. (S)-3-Hydroxyoctanoyl-CoA <=> trans-Oct-2-enoyl-CoA. (S)-3-Hydroxyoctanoyl-CoA <=> trans-Oct-2-enoyl-CoA + H2O (R04746, EC 4.2.1.17). Catalysed by enoyl-CoA hydratase: 124277943; enoyl-CoA hydratase / long-chain 3-hydroxyacyl-CoA dehydrogenase: 124279900.
12. trans-Oct-2-enoyl-CoA => Octanoyl-CoA. Octanoyl-CoA + NADP+ <=> trans-Oct-2-enoyl-CoA + NADPH + H+ (R03776, EC 1.3.1.38). Catalysed by mitochondrial enoyl-[acyl-carrier protein] reductase / trans-2-enoyl-CoA reductase: 124282662.
13. Octanoyl-CoA + Acetyl-CoA => 3-Oxodecanoyl-CoA. Octanoyl-CoA + Acetyl-CoA <=> CoA + 3-Oxodecanoyl-CoA (R03778, EC 2.3.1.16). Catalysed by acetyl-CoA acyltransferase 2: 124286897; acetyl-CoA acyltransferase: 124279912.
14. 3-Oxodecanoyl-CoA <=> (S)-Hydroxydecanoyl-CoA. (S)-Hydroxydecanoyl-CoA + NAD+ <=> 3-Oxodecanoyl-CoA + NADH + H+ (R04743, EC 1.1.1.211, 1.1.1.35). Catalysed by 3-hydroxyacyl-CoA dehydrogenase: 124291787; enoyl-CoA hydratase / long-chain 3-hydroxyacyl-CoA dehydrogenase: 124279900.
15. (S)-Hydroxydecanoyl-CoA <=> trans-Dec-2-enoyl-CoA. (S)-Hydroxydecanoyl-CoA <=> trans-Dec-2-enoyl-CoA + H2O (R04744, EC 4.2.1.17). Catalysed by enoyl-CoA hydratase: 124277943; enoyl-CoA hydratase / long-chain 3-hydroxyacyl-CoA dehydrogenase: 124279900.
16. trans-Dec-2-enoyl-CoA => Decanoyl-CoA. Decanoyl-CoA + NADP+ <=> trans-Dec-2-enoyl-CoA + NADPH + H+ (R04753, EC 1.3.1.38). Catalysed by mitochondrial enoyl-[acyl-carrier protein] reductase / trans-2-enoyl-CoA reductase: 124282662.
17. Decanoyl-CoA + Acetyl-CoA => 3-Oxododecanoyl-CoA. Decanoyl-CoA + Acetyl-CoA <=> CoA + 3-Oxododecanoyl-CoA (R04742, EC 2.3.1.16). Catalysed by acetyl-CoA acyltransferase 2: 124286897; acetyl-CoA acyltransferase: 124279912.
18. 3-Oxododecanoyl-CoA <=> (S)-3-Hydroxydodecanoyl-CoA. (S)-3-Hydroxydodecanoyl-CoA + NAD+ <=> 3-Oxododecanoyl-CoA + NADH + H+ (R04741, EC 1.1.1.211, 1.1.1.35). Catalysed by 3-hydroxyacyl-CoA dehydrogenase: 124291787; enoyl-CoA hydratase / long-chain 3-hydroxyacyl-CoA dehydrogenase: 124279900.
19. (S)-3-Hydroxydodecanoyl-CoA <=> 2-trans-Dodecenoyl-CoA. (S)-3-Hydroxydodecanoyl-CoA <=> 2-trans-Dodecenoyl-CoA + H2O (R04170, EC 4.2.1.17). Catalysed by enoyl-CoA hydratase: 124277943; enoyl-CoA hydratase / long-chain 3-hydroxyacyl-CoA dehydrogenase: 124279900.
20. 2-trans-Dodecenoyl-CoA => Lauroyl-CoA. Lauroyl-CoA + NADP+ <=> 2-trans-Dodecenoyl-CoA + NADPH + H+ (R03856, EC 1.3.1.38). Catalysed by mitochondrial enoyl-[acyl-carrier protein] reductase / trans-2-enoyl-CoA reductase: 124282662.
21. Lauroyl-CoA + Acetyl-CoA => 3-Oxotetradecanoyl-CoA. Lauroyl-CoA + Acetyl-CoA <=> CoA + 3-Oxotetradecanoyl-CoA (R03858, EC 2.3.1.16). Catalysed by acetyl-CoA acyltransferase 2: 124286897; acetyl-CoA acyltransferase: 124279912.
22. 3-Oxotetradecanoyl-CoA <=> (S)-3-Hydroxytetradecanoyl-CoA. (S)-3-Hydroxytetradecanoyl-CoA + NAD+ <=> 3-Oxotetradecanoyl-CoA + NADH (R04739, EC 1.1.1.211, 1.1.1.35). Catalysed by 3-hydroxyacyl-CoA dehydrogenase: 124291787; enoyl-CoA hydratase / long-chain 3-hydroxyacyl-CoA dehydrogenase: 124279900.
23. (S)-3-Hydroxytetradecanoyl-CoA <=> trans-Tetradec-2-enoyl-CoA. (S)-3-Hydroxytetradecanoyl-CoA <=> trans-Tetradec-2-enoyl-CoA + H2O (R04740, EC 4.2.1.17). Catalysed by enoyl-CoA hydratase: 124277943; enoyl-CoA hydratase / long-chain 3-hydroxyacyl-CoA dehydrogenase: 124279900.
24. trans-Tetradec-2-enoyl-CoA => Tetradecanoyl-CoA. Tetradecanoyl-CoA + NADP+ <=> trans-Tetradec-2-enoyl-CoA + NADPH + H+ (R03989, EC 1.3.1.38). Catalysed by mitochondrial enoyl-[acyl-carrier protein] reductase / trans-2-enoyl-CoA reductase: 124282662.
25. Tetradecanoyl-CoA + Acetyl-CoA => 3-Oxopalmitoyl-CoA. Tetradecanoyl-CoA + Acetyl-CoA <=> CoA + 3-Oxopalmitoyl-CoA (R03991, EC 2.3.1.16). Catalysed by acetyl-CoA acyltransferase 2: 124286897; acetyl-CoA acyltransferase: 124279912.
26. 3-Oxopalmitoyl-CoA <=> (S)-3-Hydroxyhexadecanoyl-CoA. (S)-3-Hydroxyhexadecanoyl-CoA + NAD+ <=> 3-Oxopalmitoyl-CoA + NADH + H+ (R04737, EC 1.1.1.211, 1.1.1.35). Catalysed by 3-hydroxyacyl-CoA dehydrogenase: 124291787; enoyl-CoA hydratase / long-chain 3-hydroxyacyl-CoA dehydrogenase: 124279900.
27. (S)-3-Hydroxyhexadecanoyl-CoA <=> trans-Hexadec-2-enoyl-CoA. (S)-3-Hydroxyhexadecanoyl-CoA <=> trans-Hexadec-2-enoyl-CoA + H2O (R04738, EC 4.2.1.17). Catalysed by enoyl-CoA hydratase: 124277943; enoyl-CoA hydratase / long-chain 3-hydroxyacyl-CoA dehydrogenase: 124279900.
28. trans-Hexadec-2-enoyl-CoA => Palmitoyl-CoA. Palmitoyl-CoA + NADP+ <=> trans-Hexadec-2-enoyl-CoA + NADPH + H+ (R01278, EC 1.3.1.38). Catalysed by mitochondrial enoyl-[acyl-carrier protein] reductase / trans-2-enoyl-CoA reductase: 124282662.

## Further reactions
* Palmitoyl-CoA => Hexadecanoic acid. Palmitoyl-CoA + H2O <=> CoA + Hexadecanoic acid (R01274, EC 3.1.2.2, 3.1.2.22). Catalysed by acyl-coenzyme A thioesterase 1/2/4: 124275574, 124276133, 124276141, 124277102, 124277117, 124279340, 124268348; palmitoyl-protein thioesterase: 124267956, 124267969, 124271054, 124271057.
* Malonyl-CoA + Very-long-chain acyl-CoA => Very-long-chain 3-oxoacyl-CoA. Very-long-chain acyl-CoA + Malonyl-CoA <=> Very-long-chain 3-oxoacyl-CoA + CO2 + CoA (R10825, EC 2.3.1.199). Catalysed by elongation of very long chain fatty acids protein 6: 124266636; elongation of very long chain fatty acids protein 2: 124279874; elongation of very long chain fatty acids protein 5: 124291735, 124291736; elongation of very long chain fatty acids protein 1: 124291734, 124291798; elongation of very long chain fatty acids protein 4: 124253677, 124253678, 124290764, 124284854, 124284873, 124262022, 124262037; elongation of very long chain fatty acids protein 7: 124264485.
* Very-long-chain 3-oxoacyl-CoA => Very-long-chain (3R)-3-hydroxyacyl-CoA. Very-long-chain (3R)-3-hydroxyacyl-CoA + NADP+ <=> Very-long-chain 3-oxoacyl-CoA + NADPH + H+ (R10826, EC 1.1.1.330). Catalysed by 17beta-estradiol 17-dehydrogenase / very-long-chain 3-oxoacyl-CoA reductase: 124267001.
* Very-long-chain (3R)-3-hydroxyacyl-CoA => Very-long-chain trans-2,3-dehydroacyl-CoA. Very-long-chain (3R)-3-hydroxyacyl-CoA <=> Very-long-chain trans-2,3-dehydroacyl-CoA + H2O (R10827, EC 4.2.1.134). Catalysed by very-long-chain (3R)-3-hydroxyacyl-CoA dehydratase: 124255820, 124270010.
* Very-long-chain trans-2,3-dehydroacyl-CoA => Long-chain acyl-CoA. Very-long-chain acyl-CoA + NADP+ <=> Very-long-chain trans-2,3-dehydroacyl-CoA + NADPH + H+ (R10828, EC 1.3.1.93). Catalysed by very-long-chain enoyl-CoA reductase: 124260109.
* Long-chain acyl-CoA => Long-chain fatty acid. Long-chain acyl-CoA + H2O <=> Long-chain fatty acid + CoA (R09450, EC 3.1.2.2). Catalysed by acyl-coenzyme A thioesterase 1/2/4: 124275574, 124276133, 124276141, 124277102, 124277117, 124279340, 124268348.

## Modules complete in this genome
* Fatty acid elongation in endoplasmic reticulum (M00415)
* Fatty acid elongation in mitochondria (M00085)
